# RNA polymerase - Corynebacterium accolens
KEGG pathway cacc03020
Organism: Corynebacterium accolens (Prokaryotes > Bacteria > Actinomycetota > Corynebacterium)
Derived from the reference map by orthology, which does not show that the pathway is active here.
Class: Genetic Information Processing > Transcription

Genes
  rpoA (CACC_02525): DNA-directed RNA polymerase subunit alpha [K03040; EC 2.7.7.6]
  rpoB (CACC_02175): DNA-directed RNA polymerase subunit beta [K03043; EC 2.7.7.6]
  rpoC (CACC_02180): DNA-directed RNA polymerase subunit beta' [K03046; EC 2.7.7.6]
  rpoZ (CACC_06785): DNA-directed RNA polymerase subunit omega [K03060; EC 2.7.7.6]
